DNA replication in Kocuria rosea subsp. polaris

Class: Genetic information processing. Proteins placed by automatic annotation (unreviewed entries).

Member: ribonucleoside-diphosphate reductase (EC 1.17.4.1). Genes: GY22_15820 (A0A0A6VPP4), GY22_15815 (A0A0A6YAJ8)
  a 2'-deoxyribonucleoside 5'-diphosphate + [thioredoxin]-disulfide + H2O = a ribonucleoside 5'-diphosphate + [thioredoxin]-dithiol [RHEA:23252]
